DNA replication in Vitreimonas silvestris

Class: Genetic information processing. Proteins placed by automatic annotation (unreviewed entries).

Member: ribonucleoside-diphosphate reductase (EC 1.17.4.1). Genes: nrdZ (DSM104635_01208, A0A6I6MHL8), nrdB (DSM104635_02852, A0A6I6MRE3)
  a 2'-deoxyribonucleoside 5'-diphosphate + [thioredoxin]-disulfide + H2O = a ribonucleoside 5'-diphosphate + [thioredoxin]-dithiol [RHEA:23252]
